L-valine biosynthesis in Allostigmatella aurantiaca

Class: Amino-acid biosynthesis. Proteins placed by automatic annotation (unreviewed entries).

Sub-pathway: L-valine from pyruvate
Step 4 of 4: branched-chain-amino-acid transaminase (EC 2.6.1.42). Genes: ilvE (SAMN05444354_12894, A0A1H8D5S6)
  L-leucine + 2-oxoglutarate = 4-methyl-2-oxopentanoate + L-glutamate [RHEA:18321]
  L-valine + 2-oxoglutarate = 3-methyl-2-oxobutanoate + L-glutamate [RHEA:24813]
  L-isoleucine + 2-oxoglutarate = (S)-3-methyl-2-oxopentanoate + L-glutamate [RHEA:24801]
